One subsystem of AGORA2 Pseudomonas fluorescens UK4, a genome-scale metabolic model of Pseudomonas fluorescens UK4, version 2.01: 21 reactions and 21 genes.
Reactions are grouped by the subsystem they have in other AGORA2 strains.

1. ATP synthase (four protons for one ATP), periplasmatic
   ADP [cytoplasm] + 4 H+ [periplasm] + phosphate [cytoplasm] → ATP [cytoplasm] + H2O [cytoplasm] + 3 H+ [cytoplasm]

2. cytochrome-c oxidase (2 protons), EC 1.9.3.1
   2 Ferrocytochrome C + 2 H+ + 0.5 O2 → 2 Ferricytochrome c + H2O  (cytoplasm)
   Genes: Pseudomonas_fluorescens_UK4__.RAST.CDS.3624 or Pseudomonas_fluorescens_UK4__.RAST.CDS.1661 or Pseudomonas_fluorescens_UK4__.RAST.CDS.1657 or Pseudomonas_fluorescens_UK4__.RAST.CDS.3625 or Pseudomonas_fluorescens_UK4__.RAST.CDS.1656 or Pseudomonas_fluorescens_UK4__.RAST.CDS.1660 or Pseudomonas_fluorescens_UK4__.RAST.CDS.1655 or Pseudomonas_fluorescens_UK4__.RAST.CDS.1659 or Pseudomonas_fluorescens_UK4__.RAST.CDS.1654 or Pseudomonas_fluorescens_UK4__.RAST.CDS.493 or Pseudomonas_fluorescens_UK4__.RAST.CDS.1658 or Pseudomonas_fluorescens_UK4__.RAST.CDS.3628
   MetaNetX MNXR68605

3. cytochrome-c oxidase (H+/e- = 2), periplasmatic
   2 Ferrocytochrome C [cytoplasm] + 6 H+ [cytoplasm] + 0.5 O2 [cytoplasm] → 2 Ferricytochrome c [cytoplasm] + H2O [cytoplasm] + 4 H+ [periplasm]

4. cytochrome oxidase bd (ubiquinol-8: 2 protons), periplasmatic
   2 H+ [cytoplasm] + 0.5 O2 [cytoplasm] + Ubiquinol-8 [cytoplasm] → H2O [cytoplasm] + 2 H+ [periplasm] + Ubiquinone-8 [cytoplasm]

5. FMNH2-dependent monooxygenase, EC 1.14.14.5
   Reduced FMN + Isethionic acid + O2 → FMN + glycolaldehyde + H2O + H+ + Sulfite  (cytoplasm)
   Genes: Pseudomonas_fluorescens_UK4__.RAST.CDS.5556 or Pseudomonas_fluorescens_UK4__.RAST.CDS.3265 or Pseudomonas_fluorescens_UK4__.RAST.CDS.390
   MetaNetX MNXR82815

6. FMNH2-dependent monooxygenase (methanesulfonate), EC 1.14.14.34, 1.14.14.5, 1.14.14.
   Reduced FMN + methanesulfonate + O2 → formaldehyde + FMN + H2O + H+ + Sulfite  (cytoplasm)
   Genes: Pseudomonas_fluorescens_UK4__.RAST.CDS.390 or Pseudomonas_fluorescens_UK4__.RAST.CDS.5556 or Pseudomonas_fluorescens_UK4__.RAST.CDS.3265
   MetaNetX MNXR82816

7. FMNH2-dependent monooxygenase (ethanesulfonate)
   ethanesulfonate + Reduced FMN + O2 → Acetaldehyde + FMN + H2O + H+ + Sulfite  (cytoplasm)
   Genes: Pseudomonas_fluorescens_UK4__.RAST.CDS.390 or Pseudomonas_fluorescens_UK4__.RAST.CDS.3265 or Pseudomonas_fluorescens_UK4__.RAST.CDS.5556
   MetaNetX MNXR82817

8. FMNH2-dependent monooxygenase (butanesulfonate), EC 1.14.14.5
   butanesulfonate + Reduced FMN + O2 → Butanal + FMN + H2O + H+ + Sulfite  (cytoplasm)
   Genes: Pseudomonas_fluorescens_UK4__.RAST.CDS.5556 or Pseudomonas_fluorescens_UK4__.RAST.CDS.3265 or Pseudomonas_fluorescens_UK4__.RAST.CDS.390
   MetaNetX MNXR82818

9. FMN-dependent monooxygenase (hexanesulfonate)
   Reduced FMN + hexanesulfonate + O2 → FMN + H2O + H+ + hexanal + Sulfite  (cytoplasm)
   Genes: Pseudomonas_fluorescens_UK4__.RAST.CDS.5556 or Pseudomonas_fluorescens_UK4__.RAST.CDS.3265 or Pseudomonas_fluorescens_UK4__.RAST.CDS.390
   MetaNetX MNXR94327

10. FMNH2-dependent monooxygenase (sulfoacetate)
   Reduced FMN + O2 + sulfoacetate → FMN + glyoxylate + H2O + H+ + Sulfite  (cytoplasm)
   Genes: Pseudomonas_fluorescens_UK4__.RAST.CDS.5556 or Pseudomonas_fluorescens_UK4__.RAST.CDS.3265 or Pseudomonas_fluorescens_UK4__.RAST.CDS.390
   MetaNetX MNXR82820

11. ferredoxin oxidoreductase, EC 1.18.1.2
   Reduced ferredoxin + NADP+ ⇌ Oxidized ferredoxin + H+ + NADPH  (cytoplasm)
   Genes: Pseudomonas_fluorescens_UK4__.RAST.CDS.2222 or Pseudomonas_fluorescens_UK4__.RAST.CDS.2626
   MetaNetX MNXR2293

12. hydrogenase (ubiquinone-8: 2 protons), periplasmatic
   Hydrogen [cytoplasm] + 2 H+ [cytoplasm] + Ubiquinone-8 [cytoplasm] → 2 H+ [periplasm] + Ubiquinol-8 [cytoplasm]

13. NADH dehydrogenase (ubiquinone-8 ), EC 1.6.5.3
   H+ + NADH + Ubiquinone-8 → NAD+ + Ubiquinol-8  (cytoplasm)
   Genes: Pseudomonas_fluorescens_UK4__.RAST.CDS.2578
   MetaNetX MNXR83430

14. NADH dehydrogenase (ubiquinone-8 & 3.5 protons), periplasmatic
   4.5 H+ [cytoplasm] + NADH [cytoplasm] + Ubiquinone-8 [cytoplasm] → 3.5 H+ [periplasm] + NAD+ [cytoplasm] + Ubiquinol-8 [cytoplasm]

15. NADH dehydrogenase (demethylmenaquinone-8 & 0 protons), EC 1.6.5.3
   2-Demethylmenaquinone 8 + H+ + NADH → 2-Demethylmenaquinol 8 + NAD+  (cytoplasm)
   Genes: Pseudomonas_fluorescens_UK4__.RAST.CDS.2578
   MetaNetX MNXR26765

16. Nitrate reductase (Ubiquinol-8), periplasmatic
   2 H+ [cytoplasm] + Nitrate [cytoplasm] + Ubiquinol-8 [cytoplasm] → H2O [cytoplasm] + 2 H+ [periplasm] + Nitrite [cytoplasm] + Ubiquinone-8 [cytoplasm]

17. nitrite Reductase (NADH), EC 1.7.1.15
   5 H+ + 3 NADH + Nitrite → 2 H2O + 3 NAD+ + Ammonium  (cytoplasm)
   Genes: Pseudomonas_fluorescens_UK4__.RAST.CDS.1706 and Pseudomonas_fluorescens_UK4__.RAST.CDS.1705 and Pseudomonas_fluorescens_UK4__.RAST.CDS.1707
   MetaNetX MNXR83471

18. Nitrite reductase (NADP), EC 1.7.1.4
   5 H+ + 3 NADPH + Nitrite → 2 H2O + 3 NADP+ + Ammonium  (cytoplasm)
   Genes: Pseudomonas_fluorescens_UK4__.RAST.CDS.1705 or Pseudomonas_fluorescens_UK4__.RAST.CDS.1706
   MetaNetX MNXR83472

19. cytochrome oxidase bd (menaquinol-8: 2 protons), periplasmatic
   2 H+ [cytoplasm] + Menaquinol 8 [cytoplasm] + 0.5 O2 [cytoplasm] → H2O [cytoplasm] + 2 H+ [periplasm] + Menaquinone 8 [cytoplasm]

20. NADH dehydrogenase (menaquinone-8 & 0 protons), EC 1.6.5.3
   H+ + Menaquinone 8 + NADH → Menaquinol 8 + NAD+  (cytoplasm)
   Genes: Pseudomonas_fluorescens_UK4__.RAST.CDS.2578
   MetaNetX MNXR83428

21. Nitrate reductase (Menaquinol-8), periplasmatic
   2 H+ [cytoplasm] + Menaquinol 8 [cytoplasm] + Nitrate [cytoplasm] → H2O [cytoplasm] + 2 H+ [periplasm] + Menaquinone 8 [cytoplasm] + Nitrite [cytoplasm]

Genes: Pseudomonas_fluorescens_UK4__.RAST.CDS.3624, Pseudomonas_fluorescens_UK4__.RAST.CDS.1661, Pseudomonas_fluorescens_UK4__.RAST.CDS.1657, Pseudomonas_fluorescens_UK4__.RAST.CDS.3625, Pseudomonas_fluorescens_UK4__.RAST.CDS.1656, Pseudomonas_fluorescens_UK4__.RAST.CDS.1660, Pseudomonas_fluorescens_UK4__.RAST.CDS.1655, Pseudomonas_fluorescens_UK4__.RAST.CDS.1659, Pseudomonas_fluorescens_UK4__.RAST.CDS.1654, Pseudomonas_fluorescens_UK4__.RAST.CDS.493, Pseudomonas_fluorescens_UK4__.RAST.CDS.1658, Pseudomonas_fluorescens_UK4__.RAST.CDS.3628, Pseudomonas_fluorescens_UK4__.RAST.CDS.5556, Pseudomonas_fluorescens_UK4__.RAST.CDS.3265, Pseudomonas_fluorescens_UK4__.RAST.CDS.390, Pseudomonas_fluorescens_UK4__.RAST.CDS.2222, Pseudomonas_fluorescens_UK4__.RAST.CDS.2626, Pseudomonas_fluorescens_UK4__.RAST.CDS.2578, Pseudomonas_fluorescens_UK4__.RAST.CDS.1706, Pseudomonas_fluorescens_UK4__.RAST.CDS.1705, Pseudomonas_fluorescens_UK4__.RAST.CDS.1707

Subsystem: Respiration